Organism: Histoplasma capsulatum G186AR. Proteins placed by automatic annotation (unreviewed entries).

Member: UDP-N-acetylglucosamine--dolichyl-phosphate N-acetylglucosaminephosphotransferase (EC 2.7.8.15). Genes: HCBG_04268 (C0NNE1)
  a di-trans,poly-cis-dolichyl phosphate + UDP-N-acetyl-alpha-D-glucosamine = an N-acetyl-alpha-D-glucosaminyl-diphospho-di-trans,poly-cis-dolichol + UMP [RHEA:13289]
Member: dolichyldiphosphatase (EC 3.6.1.43). Genes: HCBG_02823 (C0NHK1)
  a di-trans,poly-cis-dolichyl diphosphate + H2O = a di-trans,poly-cis-dolichyl phosphate + phosphate + H(+) [RHEA:14385]
Member: dolichyl-phosphate-mannose--protein mannosyltransferase (EC 2.4.1.109). Genes: HCBG_01807 (C0NFZ1), HCBG_07959 (C0NYG5)
  a di-trans,poly-cis-dolichyl beta-D-mannosyl phosphate + L-seryl-[protein] = 3-O-(alpha-D-mannosyl)-L-seryl-[protein] + a di-trans,poly-cis-dolichyl phosphate + H(+) [RHEA:17377]
  a di-trans,poly-cis-dolichyl beta-D-mannosyl phosphate + L-threonyl-[protein] = 3-O-(alpha-D-mannosyl)-L-threonyl-[protein] + a di-trans,poly-cis-dolichyl phosphate + H(+) [RHEA:53396]
Member: dolichyl-phosphate beta-D-mannosyltransferase (EC 2.4.1.83). Genes: HCBG_06865 (C0NU34)
  a di-trans,poly-cis-dolichyl phosphate + GDP-alpha-D-mannose = a di-trans,poly-cis-dolichyl beta-D-mannosyl phosphate + GDP [RHEA:21184]
Member: dolichyl-diphosphooligosaccharide--protein glycotransferase (EC 2.4.99.18). Genes: HCBG_01801 (C0NFY5)
  a di-trans,poly-cis-dolichyl diphosphooligosaccharide + L-asparaginyl-[protein] = N(4)-(oligosaccharide-(1->4)-N-acetyl-beta-D-glucosaminyl-(1->4)-N-acetyl-beta-D-glucosaminyl)-L-asparaginyl-[protein] + a di-trans,poly-cis-dolichyl diphosphate + H(+) [RHEA:22980]
Member: GDP-Man:Man1GlcNAc2-PP-dolichol alpha-1,3-mannosyltransferase (EC 2.4.1.132); GDP-Man:Man2GlcNAc2-PP-dolichol alpha-1,6-mannosyltransferase (EC 2.4.1.257). Genes: HCBG_06313 (C0NT33)
  a beta-D-Man-(1->4)-beta-D-GlcNAc-(1->4)-alpha-D-GlcNAc-diphospho-di-trans,poly-cis-dolichol + GDP-alpha-D-mannose = an alpha-D-Man-(1->3)-beta-D-Man-(1->4)-beta-D-GlcNAc-(1->4)-alpha-D-GlcNAc-diphospho-di-trans,poly-cis-dolichol + GDP + H(+) [RHEA:29515]
  an alpha-D-Man-(1->3)-beta-D-Man-(1->4)-beta-D-GlcNAc-(1->4)-alpha-D-GlcNAc-diphospho-di-trans,poly-cis-dolichol + GDP-alpha-D-mannose = an alpha-D-Man-(1->3)-[alpha-D-Man-(1->6)]-beta-D-Man-(1->4)-beta-D-GlcNAc-(1->4)-alpha-D-GlcNAc-diphospho-di-trans,poly-cis-dolichol + GDP + H(+) [RHEA:29519]
Member: GDP-Man:Man3GlcNAc2-PP-dolichol alpha-1,2-mannosyltransferase (EC 2.4.1.131). Genes: HCBG_02405 (C0NGD3)
  an alpha-D-Man-(1->3)-[alpha-D-Man-(1->6)]-beta-D-Man-(1->4)-beta-D-GlcNAc-(1->4)-alpha-D-GlcNAc-diphospho-di-trans,poly-cis-dolichol + 2 GDP-alpha-D-mannose = an alpha-D-Man-(1->2)-alpha-D-Man-(1->2)-alpha-D-Man-(1->3)-[alpha-D-Man-(1->6)]-beta-D-Man-(1->4)-beta-D-GlcNAc-(1->4)-alpha-D-GlcNAc-diphospho-di-trans,poly-cis-dolichol + 2 GDP + 2 H(+) [RHEA:29523]
Member: dolichyl-P-Man:Man5GlcNAc2-PP-dolichol alpha-1,3-mannosyltransferase (EC 2.4.1.258). Genes: HCBG_01725 (C0NFQ9)
  an alpha-D-Man-(1->2)-alpha-D-Man-(1->2)-alpha-D-Man-(1->3)-[alpha-D-Man-(1->6)]-beta-D-Man-(1->4)-beta-D-GlcNAc-(1->4)-alpha-D-GlcNAc-diphospho-di-trans,poly-cis-dolichol + a di-trans,poly-cis-dolichyl beta-D-mannosyl phosphate = an alpha-D-Man-(1->2)-alpha-D-Man-(1->2)-alpha-D-Man-(1->3)-[alpha-D-Man-(1->3)-alpha-D-Man-(1->6)]-beta-D-Man-(1->4)-beta-D-GlcNAc-(1->4)-alpha-D-GlcNAc-diphospho-di-trans,poly-cis-dolichol + a di-trans,poly-cis-dolichyl phosphate + H(+) [RHEA:29527]
Member: dolichyl-P-Man:Man7GlcNAc2-PP-dolichol alpha-1,6-mannosyltransferase (EC 2.4.1.260). Genes: HCBG_04158 (C0NN31)
  an alpha-D-Man-(1->2)-alpha-D-Man-(1->2)-alpha-D-Man-(1->3)-[alpha-D-Man-(1->2)-alpha-D-Man-(1->3)-alpha-D-Man-(1->6)]-beta-D-Man-(1->4)-beta-D-GlcNAc-(1->4)-alpha-D-GlcNAc-diphospho-di-trans,poly-cis-dolichol + a di-trans,poly-cis-dolichyl beta-D-mannosyl phosphate = an alpha-D-Man-(1->2)-alpha-D-Man-(1->2)-alpha-D-Man-(1->3)-[alpha-D-Man-(1->2)-alpha-D-Man-(1->3)-[alpha-D-Man-(1->6)]-alpha-D-Man-(1->6)]-beta-D-Man-(1->4)-beta-D-GlcNAc-(1->4)-alpha-D-GlcNAc-diphospho-di-trans,poly-cis-dolichol + a di-trans,poly-cis-dolichyl phosphate + H(+) [RHEA:29535]
Member: dolichyl-P-Glc:Glc2Man9GlcNAc2-PP-dolichol alpha-1,2-glucosyltransferase (EC 2.4.1.256). Genes: HCBG_08189 (C0NXJ7)
  an alpha-D-Glc-(1->3)-alpha-D-Glc-(1->3)-alpha-D-Man-(1->2)-alpha-D-Man-(1->2)-alpha-D-Man-(1->3)-[alpha-D-Man-(1->2)-alpha-D-Man-(1->3)-[alpha-D-Man-(1->2)-alpha-D-Man-(1->6)]-alpha-D-Man-(1->6)]-beta-D-Man-(1->4)-beta-D-GlcNAc-(1->4)-alpha-D-GlcNAc-diphospho-di-trans,poly-cis-dolichol + a di-trans,poly-cis-dolichyl beta-D-glucosyl phosphate = a alpha-D-Glc-(1->2)-alpha-D-Glc-(1->3)-alpha-D-Glc-(1->3)-alpha-D-Man-(1->2)-alpha-D-Man-(1->2)-alpha-D-Man-(1->3)-[alpha-D-Man-(1->2)-alpha-D-Man-(1->3)-[alpha-D-Man-(1->2)-alpha-D-Man-(1->6)]-alpha-D-Man-(1->6)]-beta-D-Man-(1->4)-beta-D-GlcNAc-(1->4)-alpha-D-GlcNAc-diphospho-di-trans,poly-cis-dolichol + a di-trans,poly-cis-dolichyl phosphate + H(+) [RHEA:29543]
Member: dolichyl-P-Glc:Glc1Man9GlcNAc2-PP-dolichol alpha-1,3-glucosyltransferase (EC 2.4.1.265). Genes: HCBG_07448 (C0NWB8)
  an alpha-D-Glc-(1->3)-alpha-D-Man-(1->2)-alpha-D-Man-(1->2)-alpha-D-Man-(1->3)-[alpha-D-Man-(1->2)-alpha-D-Man-(1->3)-[alpha-D-Man-(1->2)-alpha-D-Man-(1->6)]-alpha-D-Man-(1->6)]-beta-D-Man-(1->4)-beta-D-GlcNAc-(1->4)-alpha-D-GlcNAc-diphospho-di-trans,poly-cis-dolichol + a di-trans,poly-cis-dolichyl beta-D-glucosyl phosphate = an alpha-D-Glc-(1->3)-alpha-D-Glc-(1->3)-alpha-D-Man-(1->2)-alpha-D-Man-(1->2)-alpha-D-Man-(1->3)-[alpha-D-Man-(1->2)-alpha-D-Man-(1->3)-[alpha-D-Man-(1->2)-alpha-D-Man-(1->6)]-alpha-D-Man-(1->6)]-beta-D-Man-(1->4)-beta-D-GlcNAc-(1->4)-alpha-D-GlcNAc-diphospho-di-trans,poly-cis-dolichol + a di-trans,poly-cis-dolichyl phosphate + H(+) [RHEA:31307]
Member: ditrans,polycis-polyprenyl diphosphate synthase [(2E,6E)-farnesyl diphosphate specific] (EC 2.5.1.87). Genes: HCBG_03737 (C0NKQ7)
  n isopentenyl diphosphate + (2E,6E)-farnesyl diphosphate = a di-trans,poly-cis-polyprenyl diphosphate + n diphosphate [RHEA:53008]
Member: dolichyl-phosphate-mannose--protein mannosyltransferase (EC 2.4.1.109). Genes: HCBG_07663 (C0NYI1)
  a di-trans,poly-cis-dolichyl beta-D-mannosyl phosphate + L-threonyl-[protein] = 3-O-(alpha-D-mannosyl)-L-threonyl-[protein] + a di-trans,poly-cis-dolichyl phosphate + H(+) [RHEA:53396]
  a di-trans,poly-cis-dolichyl beta-D-mannosyl phosphate + L-seryl-[protein] = 3-O-(alpha-D-mannosyl)-L-seryl-[protein] + a di-trans,poly-cis-dolichyl phosphate + H(+) [RHEA:17377]
Member: mannosyl-oligosaccharide 1,2-alpha-mannosidase (EC 3.2.1.113). Genes: HCBG_00058 (C0NAB2), HCBG_05560 (C0NRD0)
  N(4)-(alpha-D-Man-(1->2)-alpha-D-Man-(1->2)-alpha-D-Man-(1->3)-[alpha-D-Man-(1->2)-alpha-D-Man-(1->3)-[alpha-D-Man-(1->2)-alpha-D-Man-(1->6)]-alpha-D-Man-(1->6)]-beta-D-Man-(1->4)-beta-D-GlcNAc-(1->4)-beta-D-GlcNAc)-L-asparaginyl-[protein] (N-glucan mannose isomer 9A1,2,3B1,2,3) + 4 H2O = N(4)-(alpha-D-Man-(1->3)-[alpha-D-Man-(1->3)-[alpha-D-Man-(1->6)]-alpha-D-Man-(1->6)]-beta-D-Man-(1->4)-beta-D-GlcNAc-(1->4)-beta-D-GlcNAc)-L-asparaginyl-[protein] (N-glucan mannose isomer 5A1,2) + 4 beta-D-mannose [RHEA:56008]
  N(4)-(alpha-D-Man-(1->2)-alpha-D-Man-(1->2)-alpha-D-Man-(1->3)-[alpha-D-Man-(1->3)-[alpha-D-Man-(1->2)-alpha-D-Man-(1->6)]-alpha-D-Man-(1->6)]-beta-D-Man-(1->4)-beta-D-GlcNAc-(1->4)-beta-D-GlcNAc)-L-asparaginyl-[protein] (N-glucan mannose isomer 8A1,2,3B1,3) + 3 H2O = N(4)-(alpha-D-Man-(1->3)-[alpha-D-Man-(1->3)-[alpha-D-Man-(1->6)]-alpha-D-Man-(1->6)]-beta-D-Man-(1->4)-beta-D-GlcNAc-(1->4)-beta-D-GlcNAc)-L-asparaginyl-[protein] (N-glucan mannose isomer 5A1,2) + 3 beta-D-mannose [RHEA:56028]
Member: mannosyl-oligosaccharide 1,2-alpha-mannosidase (EC 3.2.1.113). Genes: HCBG_01437 (C0NEX1)
  N(4)-(alpha-D-Man-(1->2)-alpha-D-Man-(1->2)-alpha-D-Man-(1->3)-[alpha-D-Man-(1->3)-[alpha-D-Man-(1->2)-alpha-D-Man-(1->6)]-alpha-D-Man-(1->6)]-beta-D-Man-(1->4)-beta-D-GlcNAc-(1->4)-beta-D-GlcNAc)-L-asparaginyl-[protein] (N-glucan mannose isomer 8A1,2,3B1,3) + 3 H2O = N(4)-(alpha-D-Man-(1->3)-[alpha-D-Man-(1->3)-[alpha-D-Man-(1->6)]-alpha-D-Man-(1->6)]-beta-D-Man-(1->4)-beta-D-GlcNAc-(1->4)-beta-D-GlcNAc)-L-asparaginyl-[protein] (N-glucan mannose isomer 5A1,2) + 3 beta-D-mannose [RHEA:56028]
  N(4)-(alpha-D-Man-(1->2)-alpha-D-Man-(1->2)-alpha-D-Man-(1->3)-[alpha-D-Man-(1->2)-alpha-D-Man-(1->3)-[alpha-D-Man-(1->2)-alpha-D-Man-(1->6)]-alpha-D-Man-(1->6)]-beta-D-Man-(1->4)-beta-D-GlcNAc-(1->4)-beta-D-GlcNAc)-L-asparaginyl-[protein] (N-glucan mannose isomer 9A1,2,3B1,2,3) + 4 H2O = N(4)-(alpha-D-Man-(1->3)-[alpha-D-Man-(1->3)-[alpha-D-Man-(1->6)]-alpha-D-Man-(1->6)]-beta-D-Man-(1->4)-beta-D-GlcNAc-(1->4)-beta-D-GlcNAc)-L-asparaginyl-[protein] (N-glucan mannose isomer 5A1,2) + 4 beta-D-mannose [RHEA:56008]
Other members. Genes: HCBG_00308 (C0NB12), HCBG_00534 (C0NBN8), HCBG_00649 (C0NC03), HCBG_00875 (C0NCM9), HCBG_02565 (C0NGU3), HCBG_02602 (C0NGY0), HCBG_02650 (C0NH28), HCBG_03745 (C0NKR5), HCBG_03882 (C0NL52), HCBG_03946 (C0NMG9), HCBG_05274 (C0NQ44), HCBG_07463 (C0NWD3), HCBG_08286 (C0NYQ6), HCBG_08898 (C0P0G8)

Pathway: protein glycosylation (protein modification) in Histoplasma capsulatum G186AR.
